A KEGG organism pathway
Organism: Methanospirillum lacunae (Prokaryotes > Archaea > Methanobacteriota > Methanospirillum)
Derived from the reference map by orthology, which does not show that the pathway is active here.
Only part of this genome's gene assignments is listed here.

Reactions
Glycerone phosphate => D-Glyceraldehyde 3-phosphate. D-Glyceraldehyde 3-phosphate <=> Glycerone phosphate (R01015, EC 5.3.1.1). Catalysed by triosephosphate isomerase (TIM): tpiA (ACKUB0_10980).

The pathway described above: Inositol phosphate metabolism - Methanospirillum lacunae
KEGG pathway mlaa00562
Class: Metabolism > Carbohydrate metabolism
